A KEGG organism pathway
Organism: Sediminibacillus dalangtanensis (Prokaryotes > Bacteria > Bacilli > Sediminibacillus)
Projected from a reference pathway through KEGG orthologs, so not all of it need apply to this organism.

Reactions:
L-Glutamate <=> Ammonia + 2-Oxoglutarate. L-Glutamate + NAD+ + H2O <=> 2-Oxoglutarate + Ammonia + NADH + H+ (R00243, EC 1.4.1.2). Catalysed by glutamate dehydrogenase: ERJ70_10420.
L-Glutamate <=> Ammonia + 2-Oxoglutarate. L-Glutamate + NADP+ + H2O <=> 2-Oxoglutarate + Ammonia + NADPH + H+ (R00248, EC 1.4.1.13). Catalysed by glutamate synthase (NADPH) large chain: gltB (ERJ70_09700); glutamate synthase (NADPH) small chain: gltD (ERJ70_09705).
L-Glutamine + 2-Oxoglutarate => L-Glutamate. 2 L-Glutamate + NADP+ <=> L-Glutamine + 2-Oxoglutarate + NADPH + H+ (R00114, EC 1.4.1.13). Catalysed by glutamate synthase (NADPH) large chain: gltB; glutamate synthase (NADPH) small chain: gltD.
L-Glutamate => L-Glutamine. ATP + L-Glutamate + Ammonia <=> ADP + Orthophosphate + L-Glutamine (R00253, EC 6.3.1.2). Catalysed by glutamine synthetase: glnA (ERJ70_09385).
L-Glutamine => Ammonia + L-Glutamate. L-Glutamine + H2O <=> L-Glutamate + Ammonia (R00256, EC 3.5.1.2, 6.3.5.5). Catalysed by carbamoyl-phosphate synthase large subunit: carB (ERJ70_01205), carB (ERJ70_08590), ERJ70_19020; carbamoyl-phosphate synthase small subunit: ERJ70_01200, carA (ERJ70_08585); phosphoribosylformylglycinamidine synthase subunit PurQ / glutaminase: purQ (ERJ70_02090).
L-Glutamine => Carbamoyl phosphate. 2 ATP + L-Glutamine + HCO3- + H2O <=> 2 ADP + Orthophosphate + L-Glutamate + Carbamoyl phosphate (R00575, EC 6.3.5.5). Catalysed by carbamoyl-phosphate synthase large subunit: carB, ERJ70_19020; carbamoyl-phosphate synthase small subunit: ERJ70_01200, carA.
2-Oxoglutaramate => 2-Oxoglutarate. 2-Oxoglutaramate + H2O <=> 2-Oxoglutarate + Ammonia (R00269, EC 3.5.1.3). Catalysed by omega-amidase: ERJ70_01095.
L-Glutamine => D-Glucosamine 6-phosphate. L-Glutamine + D-Fructose 6-phosphate <=> L-Glutamate + D-Glucosamine 6-phosphate (R00768, EC 2.6.1.16). Catalysed by glutamine---fructose-6-phosphate transaminase (isomerizing): glmS (ERJ70_00490).
L-Glutamine => 5-Phosphoribosylamine. 5-Phosphoribosylamine + Diphosphate + L-Glutamate <=> L-Glutamine + 5-Phospho-alpha-D-ribose 1-diphosphate + H2O (R01072, EC 2.4.2.14). Catalysed by amidophosphoribosyltransferase: ERJ70_02100.
(S)-1-Pyrroline-5-carboxylate <=> L-Glutamate. (S)-1-Pyrroline-5-carboxylate + NAD+ + 2 H2O <=> L-Glutamate + NADH + H+ (R00707, EC 1.2.1.88). Catalysed by 1-pyrroline-5-carboxylate dehydrogenase: pruA (ERJ70_02210).
(S)-1-Pyrroline-5-carboxylate <=> L-Glutamate. (S)-1-Pyrroline-5-carboxylate + NADP+ + 2 H2O <=> L-Glutamate + NADPH + H+ (R00708, EC 1.2.1.88). Catalysed by 1-pyrroline-5-carboxylate dehydrogenase: pruA.
Pyruvate => L-Alanine. L-Alanine + NAD+ + H2O <=> Pyruvate + Ammonia + NADH + H+ (R00396, EC 1.4.1.1). Catalysed by alanine dehydrogenase: ald (ERJ70_12685).
2-Oxosuccinamate => Oxaloacetate. 2-Oxosuccinamate + H2O <=> Oxaloacetate + Ammonia (R00348, EC 3.5.1.3). Catalysed by omega-amidase: ERJ70_01095.
L-Aspartate <=> Oxaloacetate. L-Aspartate + 2-Oxoglutarate <=> Oxaloacetate + L-Glutamate (R00355, EC 2.6.1.1). Catalysed by aspartate aminotransferase: ERJ70_10145.
L-Aspartate => Oxaloacetate. L-Aspartate + H2O + Oxygen <=> Oxaloacetate + Ammonia + Hydrogen peroxide (R00357, EC 1.4.3.16, 1.4.3.2). Catalysed by L-aspartate oxidase: nadB (ERJ70_19430); L-amino-acid oxidase: ERJ70_00655.
L-Asparagine => L-Aspartate. L-Asparagine + H2O <=> L-Aspartate + Ammonia (R00485, EC 3.5.1.1). Catalysed by L-asparaginase: ERJ70_10410.
L-Aspartate <=> L-Asparagine. ATP + L-Aspartate + L-Glutamine + H2O <=> AMP + Diphosphate + L-Asparagine + L-Glutamate (R00578, EC 6.3.5.4). Catalysed by asparagine synthase (glutamine-hydrolysing): asnB (ERJ70_04740), asnB (ERJ70_13050).
L-Aspartate => N6-(1,2-Dicarboxyethyl)-AMP. GTP + IMP + L-Aspartate <=> GDP + Orthophosphate + N6-(1,2-Dicarboxyethyl)-AMP (R01135, EC 6.3.4.4). Catalysed by adenylosuccinate synthase: ERJ70_18900.
N6-(1,2-Dicarboxyethyl)-AMP => Fumarate. N6-(1,2-Dicarboxyethyl)-AMP <=> Fumarate + AMP (R01083, EC 4.3.2.2). Catalysed by adenylosuccinate lyase: purB (ERJ70_02075).
L-Aspartate => N-Carbamoyl-L-aspartate. Carbamoyl phosphate + L-Aspartate <=> Orthophosphate + N-Carbamoyl-L-aspartate (R01397, EC 2.1.3.2). Catalysed by aspartate carbamoyltransferase catalytic subunit: ERJ70_08575.
L-Aspartate => N-(L-Arginino)succinate. ATP + L-Citrulline + L-Aspartate <=> AMP + Diphosphate + N-(L-Arginino)succinate (R01954, EC 6.3.4.5). Catalysed by argininosuccinate synthase: ERJ70_01190.
N-(L-Arginino)succinate => Fumarate. N-(L-Arginino)succinate <=> Fumarate + L-Arginine (R01086, EC 4.3.2.1). Catalysed by argininosuccinate lyase: argH (ERJ70_01195).

Name of this pathway: Alanine, aspartate and glutamate metabolism - Sediminibacillus dalangtanensis
KEGG pathway sedd00250
Class: Metabolism > Amino acid metabolism
